CDP-diacylglycerol biosynthesis in Catenovulum agarivorans DS-2

Class: Phospholipid metabolism. Proteins placed by automatic annotation (unreviewed entries).

Sub-pathway: CDP-diacylglycerol from sn-glycerol 3-phosphate
Step 1 of 3: glycerol-3-phosphate 1-O-acyltransferase (EC 2.3.1.15). Genes: plsB (DS2_16089, W7QKT6)
  sn-glycerol 3-phosphate + an acyl-CoA = a 1-acyl-sn-glycero-3-phosphate + CoA [RHEA:15325]
Step 2 of 3: 1-acylglycerol-3-phosphate O-acyltransferase (EC 2.3.1.51). Genes: DS2_11333 (W7QCS7)
  a 1-acyl-sn-glycero-3-phosphate + an acyl-CoA = a 1,2-diacyl-sn-glycero-3-phosphate + CoA [RHEA:19709]
Step 3 of 3: phosphatidate cytidylyltransferase (EC 2.7.7.41). Genes: DS2_04045 (W7QEK6)
  a 1,2-diacyl-sn-glycero-3-phosphate + CTP + H(+) = a CDP-1,2-diacyl-sn-glycerol + diphosphate [RHEA:16229]
